# Protein translocation > nucleus > nucleocytoplasmic transport > cargo receptor activities > transport karyopherin (TNPO3)

Organism: Salvia bowleyana
Source: MapMan bin assignment (PLAZA 5.0)

Genes assigned to this bin (2):
- SalBow4G1044
- SalBow3G4066

Identifier: 23.5.1.2.15
Parent bin: Protein translocation > nucleus > nucleocytoplasmic transport > cargo receptor activities
